One subsystem of Haecon_GEMv0.2 (haecon-GEM), a genome-scale metabolic model of Haemonchus contortus: 3419 reactions and 177 genes (part 7 of 15).

1296. MAR02105
   17beta-estradiol-2,3-quinone [cytosol] <-> 17beta-estradiol-2,3-quinone [mitochondria]

1297. MAR02127
   calcitriol [cytosol] <-> calcitriol [mitochondria]

1298. MAR03762
   2-methyl-3-oxopropanoate [cytosol] <-> 2-methyl-3-oxopropanoate [mitochondria]

1299. MAR03789
   methylmalonate [cytosol] <-> methylmalonate [mitochondria]

1300. MAR03818
   L-glutamate 5-semialdehyde [cytosol] <-> L-glutamate 5-semialdehyde [mitochondria]

1301. MAR03946
   H2O2 [cytosol] <-> H2O2 [mitochondria]

1302. MAR03950
   5,10-methylene-THF [cytosol] <-> 5,10-methylene-THF [mitochondria]

1303. MAR03952
   THF [cytosol] <-> THF [mitochondria]

1304. MAR03954
   aminoacetone [mitochondria] -> aminoacetone [cytosol]

1305. Assumed Passive Diffusion into Extracellular Space
   aminoacetone [extracellular] <-> aminoacetone [cytosol]

1306. MAR04266
   nicotinamide D-ribonucleotide [cytosol] <-> nicotinamide D-ribonucleotide [mitochondria]

1307. MAR04684
   phenylacetaldehyde [cytosol] + H+ [inner mitochondria] -> H+ [mitochondria] + phenylacetaldehyde [mitochondria]

1308. Intracellular Transport of Pacald
   phenylacetaldehyde [cytosol] <-> phenylacetaldehyde [mitochondria]

1309. MAR04720
   pantetheine [cytosol] <-> pantetheine [mitochondria]

1310. MAR04729
   N-pantothenoylcysteine [cytosol] <-> N-pantothenoylcysteine [mitochondria]

1311. MAR04754
   protoporphyrinogen IX [cytosol] -> protoporphyrinogen IX [mitochondria]
   Genes: V3C99_001963

1312. MAR04756
   protoporphyrin [cytosol] <-> protoporphyrin [mitochondria]
   Genes: V3C99_001963

1313. MAR04760
   heme [cytosol] <-> heme [mitochondria]
   Genes: V3C99_001963
   Evidence: PMID 17785948

1314. MAR04850
   dUMP [mitochondria] -> dUMP [cytosol]
   Evidence: PMID 12657464, 14519855, 16194150

1315. MAR07859
   dUMP [cytosol] <-> dUMP [nucleus]

1316. MAR20151
   CTP [cytosol] + dUMP [mitochondria] <-> CTP [mitochondria] + dUMP [cytosol]
   Genes: V3C99_012241
   Evidence: PMID 25320081

1317. MAR20132
   CDP [mitochondria] + CTP [cytosol] <-> CDP [cytosol] + CTP [mitochondria]
   Genes: V3C99_012241
   Evidence: PMID 25320081

1318. MAR20152
   CDP [cytosol] + UTP [mitochondria] <-> CDP [mitochondria] + UTP [cytosol]
   Genes: V3C99_012241
   Evidence: PMID 25320081

1319. MAR04947
   UTP [cytosol] <-> UTP [extracellular]
   Evidence: PMID 179827, 9305892

1320. MAR07796
   UTP [cytosol] <-> UTP [nucleus]
   Genes: (V3C99_002289 and V3C99_004110 and V3C99_011766 and V3C99_014290) or V3C99_003155 or V3C99_005844 or V3C99_006563 or V3C99_009242 or V3C99_010182 or V3C99_012661

1321. MAR20146
   CTP [cytosol] + UTP [mitochondria] <-> CTP [mitochondria] + UTP [cytosol]
   Genes: V3C99_012241
   Evidence: PMID 25320081

1322. MAR20133
   CMP [mitochondria] + CTP [cytosol] <-> CMP [cytosol] + CTP [mitochondria]
   Genes: V3C99_012241
   Evidence: PMID 25320081

1323. MAR20134
   CTP [cytosol] + dCTP [mitochondria] <-> CTP [mitochondria] + dCTP [cytosol]
   Genes: V3C99_012241
   Evidence: PMID 25320081

1324. MAR20135
   CTP [cytosol] + dCDP [mitochondria] <-> CTP [mitochondria] + dCDP [cytosol]
   Genes: V3C99_012241
   Evidence: PMID 25320081

1325. MAR20136
   CTP [cytosol] + dCMP [mitochondria] <-> CTP [mitochondria] + dCMP [cytosol]
   Genes: V3C99_012241
   Evidence: PMID 25320081

1326. MAR20137
   CTP [cytosol] + GTP [mitochondria] <-> CTP [mitochondria] + GTP [cytosol]
   Genes: V3C99_012241
   Evidence: PMID 25320081

1327. MAR20138
   CTP [cytosol] + GDP [mitochondria] <-> CTP [mitochondria] + GDP [cytosol]
   Genes: V3C99_012241
   Evidence: PMID 25320081

1328. MAR20139
   CTP [cytosol] + GMP [mitochondria] <-> CTP [mitochondria] + GMP [cytosol]
   Genes: V3C99_012241
   Evidence: PMID 25320081

1329. MAR20140
   CTP [cytosol] + dGTP [mitochondria] <-> CTP [mitochondria] + dGTP [cytosol]
   Genes: V3C99_012241
   Evidence: PMID 25320081

1330. MAR20141
   CTP [cytosol] + dGDP [mitochondria] <-> CTP [mitochondria] + dGDP [cytosol]
   Genes: V3C99_012241
   Evidence: PMID 25320081

1331. MAR20142
   CTP [cytosol] + dGMP [mitochondria] <-> CTP [mitochondria] + dGMP [cytosol]
   Genes: V3C99_012241
   Evidence: PMID 25320081

1332. MAR20143
   CTP [cytosol] + ITP [mitochondria] <-> CTP [mitochondria] + ITP [cytosol]
   Genes: V3C99_012241
   Evidence: PMID 25320081

1333. MAR20144
   CTP [cytosol] + IDP [mitochondria] <-> CTP [mitochondria] + IDP [cytosol]
   Genes: V3C99_012241
   Evidence: PMID 25320081

1334. MAR20145
   CTP [cytosol] + IMP [mitochondria] <-> CTP [mitochondria] + IMP [cytosol]
   Genes: V3C99_012241
   Evidence: PMID 25320081

1335. MAR20147
   CTP [cytosol] + UDP [mitochondria] <-> CTP [mitochondria] + UDP [cytosol]
   Genes: V3C99_012241
   Evidence: PMID 25320081

1336. MAR20148
   CTP [cytosol] + UMP [mitochondria] <-> CTP [mitochondria] + UMP [cytosol]
   Genes: V3C99_012241
   Evidence: PMID 25320081

1337. MAR20149
   CTP [cytosol] + dUTP [mitochondria] <-> CTP [mitochondria] + dUTP [cytosol]
   Genes: V3C99_012241
   Evidence: PMID 25320081

1338. MAR20150
   CTP [cytosol] + dUDP [mitochondria] <-> CTP [mitochondria] + dUDP [cytosol]
   Genes: V3C99_012241
   Evidence: PMID 25320081

1339. MAR20164
   CTP [cytosol] <-> CTP [mitochondria]
   Genes: V3C99_012241
   Evidence: PMID 25320081

1340. MAR06334
   ATP [mitochondria] + dUDP [cytosol] -> ATP [cytosol] + dUDP [mitochondria]
   Genes: V3C99_009828
   Evidence: PMID 14598172

1341. MAR07808
   dTDP [cytosol] + dUDP [mitochondria] <-> dTDP [mitochondria] + dUDP [cytosol]
   Genes: V3C99_009828

1342. MAR07818
   dGDP [cytosol] + dTDP [mitochondria] <-> dGDP [mitochondria] + dTDP [cytosol]
   Genes: V3C99_009828

1343. MAR07806
   dADP [mitochondria] + dGDP [cytosol] <-> dADP [cytosol] + dGDP [mitochondria]
   Genes: V3C99_009828

1344. MAR06332
   ATP [mitochondria] + dADP [cytosol] -> ATP [cytosol] + dADP [mitochondria]
   Genes: V3C99_009828
   Evidence: PMID 14598172

1345. MAR07804
   dADP [mitochondria] + dCDP [cytosol] <-> dADP [cytosol] + dCDP [mitochondria]
   Genes: V3C99_009828

1346. MAR06335
   ADP [mitochondria] + dADP [cytosol] -> ADP [cytosol] + dADP [mitochondria]
   Genes: V3C99_009828
   Evidence: PMID 14598172

1347. MAR07812
   dADP [cytosol] + dUDP [mitochondria] <-> dADP [mitochondria] + dUDP [cytosol]
   Genes: V3C99_009828

1348. MAR07820
   dADP [cytosol] + dTDP [mitochondria] <-> dADP [mitochondria] + dTDP [cytosol]
   Genes: V3C99_009828

1349. MAR07831
   dADP [mitochondria] + dUTP [cytosol] -> dADP [cytosol] + dUTP [mitochondria]
   Genes: V3C99_009828

1350. MAR20163
   dUTP [cytosol] + UTP [mitochondria] <-> dUTP [mitochondria] + UTP [cytosol]
   Genes: V3C99_012241
   Evidence: PMID 25320081

1351. MAR20153
   dCTP [cytosol] + UTP [mitochondria] <-> dCTP [mitochondria] + UTP [cytosol]
   Genes: V3C99_012241
   Evidence: PMID 25320081

1352. MAR20154
   dCDP [cytosol] + UTP [mitochondria] <-> dCDP [mitochondria] + UTP [cytosol]
   Genes: V3C99_012241
   Evidence: PMID 25320081

1353. MAR07814
   dCDP [cytosol] + dUDP [mitochondria] <-> dCDP [mitochondria] + dUDP [cytosol]
   Genes: V3C99_009828

1354. MAR07822
   dCDP [cytosol] + dTDP [mitochondria] <-> dCDP [mitochondria] + dTDP [cytosol]
   Genes: V3C99_009828

1355. MAR07824
   dCDP [mitochondria] + dGDP [cytosol] <-> dCDP [cytosol] + dGDP [mitochondria]
   Genes: V3C99_009828

1356. MAR07825
   ADP [mitochondria] + dCDP [cytosol] -> ADP [cytosol] + dCDP [mitochondria]
   Genes: V3C99_009828

1357. MAR07830
   dATP [cytosol] + dCDP [mitochondria] -> dATP [mitochondria] + dCDP [cytosol]
   Genes: V3C99_009828

1358. Antiport of thiamine-phosphate and dATP
   dATP [cytosol] + thiamin-P [mitochondria] <-> dATP [mitochondria] + thiamin-P [cytosol]
   Genes: V3C99_009828
   Evidence: PMID 17035501

1359. Antiport of thiamine-diphosphate and dATP
   dATP [cytosol] + thiamin-PP [mitochondria] <-> dATP [mitochondria] + thiamin-PP [cytosol]
   Genes: V3C99_009828
   Evidence: PMID 17035501

1360. Antiport of thiamine-diphosphate and thiamine-phosphate
   thiamin-P [cytosol] + thiamin-PP [mitochondria] <-> thiamin-P [mitochondria] + thiamin-PP [cytosol]
   Genes: V3C99_009828
   Evidence: PMID 17035501

1361. Thiamine Monophosphate Transport (Passive - Red Blood Cell)
   thiamin-P [extracellular] <-> thiamin-P [cytosol]
   Evidence: PMID 21749716

1362. MAR07826
   ATP [mitochondria] + dCDP [cytosol] -> ATP [cytosol] + dCDP [mitochondria]
   Genes: V3C99_009828

1363. MAR07832
   dCDP [mitochondria] + dUTP [cytosol] -> dCDP [cytosol] + dUTP [mitochondria]
   Genes: V3C99_009828

1364. MAR07840
   dCDP [mitochondria] + dTTP [cytosol] -> dCDP [cytosol] + dTTP [mitochondria]
   Genes: V3C99_009828

1365. Transport of dTTP into Mitochondria
   dTTP [cytosol] <-> dTTP [mitochondria]
   Genes: V3C99_012241
   Evidence: PMID 25320081

1366. MAR20160
   dTTP [cytosol] + UTP [mitochondria] <-> dTTP [mitochondria] + UTP [cytosol]
   Genes: V3C99_012241
   Evidence: PMID 25320081

1367. MAR20155
   GTP [cytosol] + UTP [mitochondria] <-> GTP [mitochondria] + UTP [cytosol]
   Genes: V3C99_012241
   Evidence: PMID 25320081

1368. MAR20156
   GDP [cytosol] + UTP [mitochondria] <-> GDP [mitochondria] + UTP [cytosol]
   Genes: V3C99_012241
   Evidence: PMID 25320081

1369. MAR20157
   dGTP [cytosol] + UTP [mitochondria] <-> dGTP [mitochondria] + UTP [cytosol]
   Genes: V3C99_012241
   Evidence: PMID 25320081

1370. MAR20158
   dGDP [cytosol] + UTP [mitochondria] <-> dGDP [mitochondria] + UTP [cytosol]
   Genes: V3C99_012241
   Evidence: PMID 25320081

1371. MAR07810
   dGDP [cytosol] + dUDP [mitochondria] <-> dGDP [mitochondria] + dUDP [cytosol]
   Genes: V3C99_009828

1372. MAR07829
   dGDP [mitochondria] + dUTP [cytosol] -> dGDP [cytosol] + dUTP [mitochondria]
   Genes: V3C99_009828

1373. MAR06333
   ATP [mitochondria] + dGDP [cytosol] -> ATP [cytosol] + dGDP [mitochondria]
   Genes: V3C99_009828
   Evidence: PMID 14598172

1374. MAR07837
   dGDP [mitochondria] + dTTP [cytosol] -> dGDP [cytosol] + dTTP [mitochondria]
   Genes: V3C99_009828

1375. MAR06336
   ADP [mitochondria] + dGDP [cytosol] -> ADP [cytosol] + dGDP [mitochondria]
   Genes: V3C99_009828
   Evidence: PMID 14598172

1376. MAR07843
   dCTP [cytosol] + dGDP [mitochondria] -> dCTP [mitochondria] + dGDP [cytosol]
   Genes: V3C99_009828

1377. MAR07851
   dGDP [mitochondria] + dGTP [cytosol] -> dGDP [cytosol] + dGTP [mitochondria]
   Genes: V3C99_009828

1378. MAR07853
   dATP [cytosol] + dGDP [mitochondria] -> dATP [mitochondria] + dGDP [cytosol]
   Genes: V3C99_009828

1379. MAR06337
   ADP [mitochondria] + dUDP [cytosol] -> ADP [cytosol] + dUDP [mitochondria]
   Genes: V3C99_009828
   Evidence: PMID 14598172

1380. MAR07828
   dUDP [mitochondria] + dUTP [cytosol] -> dUDP [cytosol] + dUTP [mitochondria]
   Genes: V3C99_009828

1381. MAR07858
   dUDP [cytosol] <-> dUDP [nucleus]

1382. MAR07835
   dTTP [cytosol] + dUDP [mitochondria] -> dTTP [mitochondria] + dUDP [cytosol]
   Genes: V3C99_009828

1383. MAR07839
   dATP [cytosol] + dUDP [mitochondria] -> dATP [mitochondria] + dUDP [cytosol]
   Genes: V3C99_009828

1384. MAR07842
   dCTP [cytosol] + dUDP [mitochondria] -> dCTP [mitochondria] + dUDP [cytosol]
   Genes: V3C99_009828

1385. MAR07849
   dGTP [cytosol] + dUDP [mitochondria] -> dGTP [mitochondria] + dUDP [cytosol]
   Genes: V3C99_009828

1386. MAR20159
   ITP [cytosol] + UTP [mitochondria] <-> ITP [mitochondria] + UTP [cytosol]
   Genes: V3C99_012241
   Evidence: PMID 25320081

1387. MAR07897
   ITP [cytosol] <-> ITP [mitochondria]

1388. MAR20161
   dTDP [cytosol] + UTP [mitochondria] <-> dTDP [mitochondria] + UTP [cytosol]
   Genes: V3C99_012241
   Evidence: PMID 25320081

1389. MAR07827
   dTDP [mitochondria] + dUTP [cytosol] -> dTDP [cytosol] + dUTP [mitochondria]
   Genes: V3C99_009828

1390. MAR07815
   ATP [mitochondria] + dTDP [cytosol] -> ATP [cytosol] + dTDP [mitochondria]
   Genes: V3C99_009828

1391. MAR07836
   dTDP [mitochondria] + dTTP [cytosol] -> dTDP [cytosol] + dTTP [mitochondria]
   Genes: V3C99_009828

1392. MAR07816
   ADP [mitochondria] + dTDP [cytosol] -> ADP [cytosol] + dTDP [mitochondria]
   Genes: V3C99_009828

1393. MAR07848
   dATP [cytosol] + dTDP [mitochondria] -> dATP [mitochondria] + dTDP [cytosol]
   Genes: V3C99_009828

1394. MAR07856
   dTDP [cytosol] <-> dTDP [nucleus]

1395. MAR07850
   dGTP [cytosol] + dTDP [mitochondria] -> dGTP [mitochondria] + dTDP [cytosol]
   Genes: V3C99_009828

1396. MAR20162
   UDP [cytosol] + UTP [mitochondria] <-> UDP [mitochondria] + UTP [cytosol]
   Genes: V3C99_012241
   Evidence: PMID 25320081

1397. MAR20166
   UTP [cytosol] <-> UTP [mitochondria]
   Genes: V3C99_012241
   Evidence: PMID 25320081

1398. MAR07841
   dCDP [mitochondria] + dCTP [cytosol] -> dCDP [cytosol] + dCTP [mitochondria]
   Genes: V3C99_009828

1399. MAR07852
   dCDP [mitochondria] + dGTP [cytosol] -> dCDP [cytosol] + dGTP [mitochondria]
   Genes: V3C99_009828

1400. MAR07838
   dADP [mitochondria] + dTTP [cytosol] -> dADP [cytosol] + dTTP [mitochondria]
   Genes: V3C99_009828

1401. MAR07844
   dADP [mitochondria] + dCTP [cytosol] -> dADP [cytosol] + dCTP [mitochondria]
   Genes: V3C99_009828

1402. MAR07847
   dADP [mitochondria] + dGTP [cytosol] -> dADP [cytosol] + dGTP [mitochondria]
   Genes: V3C99_009828

1403. MAR07854
   dADP [mitochondria] + dATP [cytosol] -> dADP [cytosol] + dATP [mitochondria]
   Genes: V3C99_009828

1404. MAR06340
   ATP [mitochondria] + dUTP [cytosol] -> ATP [cytosol] + dUTP [mitochondria]
   Genes: V3C99_009828
   Evidence: PMID 14598172

1405. MAR06343
   ADP [mitochondria] + dUTP [cytosol] -> ADP [cytosol] + dUTP [mitochondria]
   Genes: V3C99_009828
   Evidence: PMID 14598172

1406. MAR07715
   UMP [cytosol] <-> UMP [lysosome]

1407. MAR00917
   UMP [cytosol] -> UMP [Golgi apparatus]

1408. MAR00918
   UDP-galactose [cytosol] + UMP [Golgi apparatus] <-> UDP-galactose [Golgi apparatus] + UMP [cytosol]
   Genes: V3C99_006536 or V3C99_010263 or V3C99_012495

1409. MAR04125
   UDP-xylose [cytosol] + UMP [Golgi apparatus] <-> UDP-xylose [Golgi apparatus] + UMP [cytosol]
   Genes: V3C99_006536

1410. MAR07204
   UDP-glucuronate [cytosol] + UMP [Golgi apparatus] <-> UDP-glucuronate [Golgi apparatus] + UMP [cytosol]

1411. MAR07434
   UDP-N-acetylglucosamine [cytosol] + UMP [Golgi apparatus] <-> UDP-N-acetylglucosamine [Golgi apparatus] + UMP [cytosol]
   Genes: V3C99_012495

1412. MAR08857
   UDP-glucose [cytosol] + UMP [Golgi apparatus] <-> UDP-glucose [Golgi apparatus] + UMP [cytosol]
   Genes: V3C99_006536 or V3C99_010263 or V3C99_012495

1413. MAR04126
   UDP-xylose [endoplasmic reticulum] + UMP [cytosol] -> UDP-xylose [cytosol] + UMP [endoplasmic reticulum]
   Evidence: PMID 9759482

1414. MAR04879
   UDP-glucose [cytosol] + UMP [endoplasmic reticulum] <-> UDP-glucose [endoplasmic reticulum] + UMP [cytosol]
   Evidence: PMID 9759482

1415. MAR04878
   UDP-glucose [cytosol] <-> UDP-glucose [endoplasmic reticulum]
   Evidence: PMID 7050120

1416. MAR04880
   UDP-glucuronate [cytosol] + UMP [endoplasmic reticulum] <-> UDP-glucuronate [endoplasmic reticulum] + UMP [cytosol]
   Genes: V3C99_012495
   Evidence: PMID 9759482

1417. MAR04123
   UDP-glucuronate [cytosol] <-> UDP-glucuronate [endoplasmic reticulum]
   Evidence: PMID 16611737, 18307097

1418. MAR08369
   UDP-N-acetyl-D-galactosamine [cytosol] + UMP [endoplasmic reticulum] <-> UDP-N-acetyl-D-galactosamine [endoplasmic reticulum] + UMP [cytosol]
   Genes: V3C99_012495

1419. MAR08859
   UMP [cytosol] <-> UMP [endoplasmic reticulum]

1420. MAR04881
   UDP-N-acetylglucosamine [cytosol] + UMP [endoplasmic reticulum] -> UDP-N-acetylglucosamine [endoplasmic reticulum] + UMP [cytosol]
   Genes: V3C99_012495
   Evidence: PMID 12759756, 17466261, 9759482

1421. Transport of IMP
   IMP [extracellular] <-> IMP [cytosol]

1422. MAR08909
   IDP [cytosol] <-> IDP [nucleus]

1423. MAR07898
   ITP [cytosol] <-> ITP [extracellular]

1424. MAR07795
   ITP [cytosol] <-> ITP [nucleus]

1425. MAR08492
   dGMP [cytosol] <-> dGMP [lysosome]

1426. MAR13085
   dGMP [cytosol] <-> dGMP [nucleus]

1427. MAR06339
   ATP [mitochondria] + dGTP [cytosol] -> ATP [cytosol] + dGTP [mitochondria]
   Genes: V3C99_009828
   Evidence: PMID 14598172

1428. MAR06342
   ADP [mitochondria] + dGTP [cytosol] -> ADP [cytosol] + dGTP [mitochondria]
   Genes: V3C99_009828
   Evidence: PMID 14598172

1429. MAR07862
   dGTP [cytosol] <-> dGTP [nucleus]

1430. MAR08894
   GMP [cytosol] <-> GMP [nucleus]

1431. MAR07727
   GMP [cytosol] <-> GMP [lysosome]

1432. MAR07331
   GMP [cytosol] <-> GMP [Golgi apparatus]

1433. MAR07733
   GDP-L-fucose [cytosol] + GMP [Golgi apparatus] <-> GDP-L-fucose [Golgi apparatus] + GMP [cytosol]
   Genes: V3C99_008136

1434. MAR08490
   dCMP [cytosol] <-> dCMP [lysosome]

1435. Transport of dCMP
   dCMP [extracellular] <-> dCMP [cytosol]

1436. DCMPtm
   dCMP [mitochondria] <-> dCMP [cytosol]

1437. MAR07845
   ADP [mitochondria] + dCTP [cytosol] -> ADP [cytosol] + dCTP [mitochondria]
   Genes: V3C99_009828

1438. MAR07846
   ATP [mitochondria] + dCTP [cytosol] -> ATP [cytosol] + dCTP [mitochondria]
   Genes: V3C99_009828

1439. MAR07860
   dCTP [cytosol] <-> dCTP [nucleus]

1440. MAR04870
   malonate [cytosol] + Pi [mitochondria] -> malonate [mitochondria] + Pi [cytosol]
   Genes: V3C99_001395
   Evidence: PMID 14598172, 10585886, 4424886, 4441366, 5099217, 8329439

1441. MAR04874
   NH3 [cytosol] <-> NH3 [mitochondria]
   Evidence: PMID 3888072

1442. MAR04888
   H2O [cytosol] <-> H2O [mitochondria]
   Genes: V3C99_013864
   Evidence: PMID 3888072, 4684694

1443. MAR04898
   O2 [cytosol] <-> O2 [mitochondria]

1444. MAR04905
   ATP [cytosol] + Pi [mitochondria] -> ATP [mitochondria] + Pi [cytosol]
   Evidence: PMID 8132483

1445. MAR04914
   CoA [cytosol] <-> CoA [mitochondria]
   Genes: V3C99_003138
   Evidence: PMID 14598172, 19429682

1446. MAR04922
   CO2 [cytosol] <-> CO2 [mitochondria]
   Evidence: PMID 3888072, 911815

1447. MAR04951
   urea [cytosol] <-> urea [mitochondria]
   Genes: V3C99_015059
   Evidence: PMID 10505683, 10747366, 11546670, 12571750, 12856182, 8514890, 9124577

1448. MAR04979
   thymine [cytosol] -> thymine [mitochondria]
   Evidence: PMID 12838422, 168203, 3728675, 8438778, 12006583, 14747464, 16595656, 17187757, 17279066, 6778226, 7479738, 7419607, 1260500

1449. MAR04998
   dGMP [mitochondria] -> dGMP [cytosol]

1450. MAR05006
   folate [cytosol] -> folate [mitochondria]
   Evidence: PMID 14739191, 14977409, 14998787, 16109384, 16171773, 16750224

1451. MAR05014
   dihydrothymine [mitochondria] -> dihydrothymine [cytosol]
   Evidence: PMID 1260500

1452. Transport of 5, 6-Dihydrothymine, Sodium Symport, EC 3.1.1.4
   dihydrothymine [cytosol] + Na+ [cytosol] <-> Na+ [extracellular] + dihydrothymine [extracellular]

1453. Transport of 5, 6-Dihydrothymine, Diffusion, EC 3.1.1.4
   dihydrothymine [cytosol] <-> dihydrothymine [extracellular]

1454. MAR05015
   (R)-3-hydroxybutanoate [mitochondria] + H+ [inner mitochondria] -> (R)-3-hydroxybutanoate [cytosol] + H+ [mitochondria]

1455. MAR05022
   NH4+ [cytosol] <-> NH4+ [mitochondria]
   Genes: V3C99_014399

1456. MAR05036
   guanosine [mitochondria] -> guanosine [cytosol]
   Genes: V3C99_006581
   Evidence: PMID 12838422, 12006583, 14747464, 16595656, 17187757, 17279066, 7479738

1457. MAR05037
   guanosine [cytosol] <-> guanosine [extracellular]
   Genes: V3C99_006581
   Evidence: PMID 12838422, 12006583, 14747464, 16595656, 17187757, 17279066, 7479738

1458. MAR05129
   guanosine [extracellular] + Na+ [extracellular] -> guanosine [cytosol] + Na+ [cytosol]
   Genes: V3C99_013328
   Evidence: PMID 12856181, 10772724

1459. MAR07729
   guanosine [cytosol] <-> guanosine [lysosome]
   Genes: V3C99_006581

1460. Guanosine Transport in via Proton Symport Reversible
   guanosine [extracellular] + H+ [extracellular] <-> guanosine [cytosol] + H+ [cytosol]
   Genes: V3C99_013328

1461. MAR06360
   guanosine [extracellular] + 2 Na+ [extracellular] -> guanosine [cytosol] + 2 Na+ [cytosol]
   Genes: V3C99_013328
   Evidence: PMID 12856181

1462. MAR05043
   Pi [cytosol] + H+ [inner mitochondria] -> H+ [mitochondria] + Pi [mitochondria]
   Genes: V3C99_008670
   Evidence: PMID 14598172, 18406340, 2670944, 8132483

1463. MAR05222
   mitoApo-[ACP] [cytosol] -> mitoApo-[ACP] [mitochondria]

1464. MAR05223
   mitothioredoxin [cytosol] -> mitothioredoxin [mitochondria]

1465. MAR05225
   STAR [mitochondria] -> STAR [cytosol]

1466. MAR05224
   STAR [cytosol] -> STAR [lysosome]

1467. MAR05227
   apocytochrome-C [cytosol] <-> apocytochrome-C [mitochondria]

1468. MAR05304
   dTMP [cytosol] <-> dTMP [mitochondria]
   Evidence: PMID 17124168

1469. MAR05361
   propanoyl-CoA [cytosol] <-> propanoyl-CoA [mitochondria]

1470. MAR05420
   Fe2+ [cytosol] -> Fe2+ [mitochondria]
   Genes: V3C99_013063

1471. ATP:ADP phosphatransferase
   ADP [cytosol] + ATP [mitochondria] <-> ADP [mitochondria] + ATP [cytosol]
   Genes: V3C99_001284
   Evidence: PMID 1459, 18406340, 8132483, 14598172

1472. MAR06338
   ATP [mitochondria] + dATP [cytosol] -> ATP [cytosol] + dATP [mitochondria]
   Genes: V3C99_009828
   Evidence: PMID 14598172

1473. MAR06341
   ADP [mitochondria] + dATP [cytosol] -> ADP [cytosol] + dATP [mitochondria]
   Genes: V3C99_009828
   Evidence: PMID 14598172

1474. MAR06438
   3-carboxy-alpha-chromanol [cytosol] <-> 3-carboxy-alpha-chromanol [mitochondria]

1475. MAR06454
   gamma-carboxyethyl-hydroxychroman [mitochondria] -> gamma-carboxyethyl-hydroxychroman [cytosol]

1476. MAR06455
   5-carboxy-gamma-chromanol [mitochondria] + H+ [mitochondria] -> 5-carboxy-gamma-chromanol [cytosol] + H+ [cytosol]

1477. MAR06469
   13-carboxy-gamma-tocopherol [cytosol] -> 13-carboxy-gamma-tocopherol [mitochondria]

1478. MAR06513
   FAD [mitochondria] + FADH2 [cytosol] <-> FAD [cytosol] + FADH2 [mitochondria]

1479. MAR06517
   hydrogen-cyanide [cytosol] <-> hydrogen-cyanide [mitochondria]

1480. MAR06618
   thioredoxin [cytosol] + H+ [inner mitochondria] -> H+ [mitochondria] + thioredoxin [mitochondria]

1481. MAR06620
   oxidized thioredoxin [cytosol] + H+ [inner mitochondria] -> H+ [mitochondria] + oxidized thioredoxin [mitochondria]

1482. MAR06890
   4-hydroxybenzoate [cytosol] <-> 4-hydroxybenzoate [mitochondria]

1483. MAR06902
   all-trans-decaprenyl-diphosphate [cytosol] <-> all-trans-decaprenyl-diphosphate [mitochondria]

1484. MAR07638
   H+ [cytosol] -> H+ [mitochondria]
   Genes: V3C99_015161

1485. MAR07708
   glyoxalate [cytosol] <-> glyoxalate [mitochondria]

1486. MAR07757
   succinyl-CoA [cytosol] + H+ [inner mitochondria] -> H+ [mitochondria] + succinyl-CoA [mitochondria]
   Genes: V3C99_005162 or V3C99_017680

1487. MAR07833
   ATP [mitochondria] + dTTP [cytosol] -> ATP [cytosol] + dTTP [mitochondria]
   Genes: V3C99_009828

1488. MAR07834
   ADP [mitochondria] + dTTP [cytosol] -> ADP [cytosol] + dTTP [mitochondria]
   Genes: V3C99_009828

1489. MAR07899
   dITP [cytosol] <-> dITP [mitochondria]

1490. MAR07914
   10-formyl-THF-glu(5) [mitochondria] -> 10-formyl-THF-glu(5) [cytosol]

1491. MAR07915
   10-formyl-THF-glu(5) [cytosol] -> 10-formyl-THF-glu(5) [lysosome]

1492. MAR07917
   10-formyl-THF-glu(6) [mitochondria] -> 10-formyl-THF-glu(6) [cytosol]

1493. MAR07918
   10-formyl-THF-glu(6) [cytosol] -> 10-formyl-THF-glu(6) [lysosome]

1494. MAR07923
   10-formyl-THF-glu(7) [mitochondria] -> 10-formyl-THF-glu(7) [cytosol]

1495. MAR07924
   10-formyl-THF-glu(7) [cytosol] -> 10-formyl-THF-glu(7) [lysosome]

1496. MAR07995
   vitamin D2 [cytosol] <-> vitamin D2 [mitochondria]

1497. MAR07998
   25-hydroxyvitamin D2 [cytosol] <-> 25-hydroxyvitamin D2 [mitochondria]

1498. MAR08000
   (24R)-24,25-dihydroxycalciol [mitochondria] -> (24R)-24,25-dihydroxycalciol [cytosol]

1499. MAR08007
   (24R)-24,25-dihydroxycalciol [cytosol] -> (24R)-24,25-dihydroxycalciol [extracellular]

1500. MAR08001
   24R,25-dihyoxyvitamin D2 [mitochondria] -> 24R,25-dihyoxyvitamin D2 [cytosol]

1501. MAR08002
   24R,25-dihyoxyvitamin D2 [cytosol] -> 24R,25-dihyoxyvitamin D2 [extracellular]

1502. MAR08009
   calcidiol [cytosol] <-> calcidiol [mitochondria]

1503. MAR08089
   L-3-amino-isobutanoate [mitochondria] -> L-3-amino-isobutanoate [cytosol]
   Genes: V3C99_008139

1504. MAR08090
   L-3-amino-isobutanoate [cytosol] -> L-3-amino-isobutanoate [extracellular]

1505. 3-Amino-Isobutyrate Transport, Sodium Symport
   L-3-amino-isobutanoate [extracellular] + 2 Na+ [extracellular] <-> L-3-amino-isobutanoate [cytosol] + 2 Na+ [cytosol]
   Evidence: PMID 21501141, 15058382, 18195088

1506. 3-Amino-Isobutyrate Transport, Proton Symport
   H+ [extracellular] + L-3-amino-isobutanoate [extracellular] <-> H+ [cytosol] + L-3-amino-isobutanoate [cytosol]
   Evidence: PMID 21501141, 15058382, 18195088

1507. MAR08120
   pentaglutamyl-folate(THF) [mitochondria] -> pentaglutamyl-folate(THF) [cytosol]

1508. MAR08119
   pentaglutamyl-folate(THF) [cytosol] -> pentaglutamyl-folate(THF) [lysosome]

1509. MAR08122
   hexaglutamyl-folate(DHF) [mitochondria] -> hexaglutamyl-folate(DHF) [cytosol]

1510. MAR08121
   hexaglutamyl-folate(DHF) [cytosol] -> hexaglutamyl-folate(DHF) [lysosome]

1511. MAR08124
   hexaglutamyl-folate(THF) [mitochondria] -> hexaglutamyl-folate(THF) [cytosol]

1512. MAR08123
   hexaglutamyl-folate(THF) [cytosol] -> hexaglutamyl-folate(THF) [lysosome]

1513. MAR08126
   heptaglutamyl-folate(DHF) [mitochondria] -> heptaglutamyl-folate(DHF) [cytosol]

1514. MAR08125
   heptaglutamyl-folate(DHF) [cytosol] -> heptaglutamyl-folate(DHF) [lysosome]

1515. MAR08128
   heptaglutamyl-folate(THF) [mitochondria] -> heptaglutamyl-folate(THF) [cytosol]

1516. MAR08127
   heptaglutamyl-folate(THF) [cytosol] -> heptaglutamyl-folate(THF) [lysosome]

1517. MAR08356
   acetaldehyde [cytosol] <-> acetaldehyde [mitochondria]

1518. MAR08411
   O2- [cytosol] <-> O2- [mitochondria]

1519. MAR08505
   lactaldehyde [cytosol] <-> lactaldehyde [mitochondria]

1520. MAR08510
   (R)-S-lactoylglutathione [cytosol] <-> (R)-S-lactoylglutathione [mitochondria]

1521. MAR08562
   indole-3-acetaldehyde [cytosol] <-> indole-3-acetaldehyde [mitochondria]

1522. MAR08614
   cob(II)alamin [cytosol] -> cob(II)alamin [mitochondria]
   Genes: V3C99_012774

1523. MAR08627
   N-acetyl-L-aspartate [mitochondria] -> N-acetyl-L-aspartate [cytosol]

1524. Transport of N-Acetyl-L-Aspartate
   3 Na+ [cytosol] + N-acetyl-L-aspartate [cytosol] <-> 3 Na+ [extracellular] + N-acetyl-L-aspartate [extracellular]
   Evidence: PMID 15836629

1525. MAR08655
   calcitroic acid [mitochondria] -> calcitroic acid [cytosol]

1526. MAR08656
   calcitroic acid [cytosol] -> calcitroic acid [extracellular]

1527. MAR08680
   corticosterone [cytosol] <-> corticosterone [mitochondria]

1528. MAR08731
   sarcosine [cytosol] <-> sarcosine [mitochondria]

1529. MAR08776
   hydroxypyruvate [cytosol] <-> hydroxypyruvate [mitochondria]

1530. MAR08785
   imidazole-4-acetaldehyde [cytosol] <-> imidazole-4-acetaldehyde [mitochondria]

1531. MAR08848
   thiocyanate [mitochondria] -> thiocyanate [cytosol]

1532. MAR06514
   thiocyanate [cytosol] <-> thiocyanate [extracellular]

1533. MAR09174
   itaconate [cytosol] <-> itaconate [mitochondria]

1534. MAR09194
   agmatine [cytosol] <-> agmatine [mitochondria]

1535. MAR09675
   glycolate [mitochondria] <-> glycolate [cytosol]

1536. MAR07705
   glycolate [cytosol] -> glycolate [peroxisome]

1537. Diffusion of Glycolate
   glycolate [cytosol] <-> glycolate [extracellular]

1538. MAR09676
   indoleacetate [mitochondria] <-> indoleacetate [cytosol]

1539. Transport of Indole-3-Acetate
   indoleacetate [cytosol] <-> indoleacetate [extracellular]

1540. MAR09677
   L-1-pyrroline-3-hydroxy-5-carboxylate [mitochondria] <-> L-1-pyrroline-3-hydroxy-5-carboxylate [cytosol]

1541. MAR09014
   GSH [cytosol] -> GSH [peroxisome]

1542. MAR00707
   GO3P [peroxisome] -> GO3P [cytosol]
   Evidence: PMID 11275267

1543. MAR01104
   leukotriene B4 [cytosol] <-> leukotriene B4 [peroxisome]

1544. MAR01135
   20-COOH-LTB4 [cytosol] <-> 20-COOH-LTB4 [peroxisome]

1545. MAR01144
   5-oxo-6-trans-LTB4 [cytosol] <-> 5-oxo-6-trans-LTB4 [peroxisome]

1546. MAR01172
   3-oxo-10(R)-hydroxy-octadeca-(6E,8E,12Z)-trienoate [cytosol] <-> 3-oxo-10(R)-hydroxy-octadeca-(6E,8E,12Z)-trienoate [peroxisome]

1547. MAR01188
   5-oxo-(6E)-12-epi-LTB4 [cytosol] <-> 5-oxo-(6E)-12-epi-LTB4 [peroxisome]

1548. MAR01214
   3-oxo-10(S)-hydroxy-octadeca-(6E,8E,12Z)-trienoate [cytosol] <-> 3-oxo-10(S)-hydroxy-octadeca-(6E,8E,12Z)-trienoate [peroxisome]

1549. MAR01242
   20-COOH-10,11-dihydro-LTB4 [cytosol] <-> 20-COOH-10,11-dihydro-LTB4 [peroxisome]

1550. MAR01268
   10,11-dihydro-LTB4-CoA [cytosol] -> 10,11-dihydro-LTB4-CoA [peroxisome]

1551. MAR01283
   10,11-dihydro-12-epi-LTB4 [cytosol] <-> 10,11-dihydro-12-epi-LTB4 [peroxisome]

1552. MAR01286
   leukotriene E4 [cytosol] -> leukotriene E4 [peroxisome]

1553. MAR02067
   estrone-2,3-quinone [cytosol] <-> estrone-2,3-quinone [peroxisome]

1554. MAR02082
   estrone-3,4-quinone [cytosol] <-> estrone-3,4-quinone [peroxisome]

1555. MAR02093
   17beta-estradiol-3,4-quinone [cytosol] <-> 17beta-estradiol-3,4-quinone [peroxisome]

1556. MAR02104
   17beta-estradiol-2,3-quinone [cytosol] <-> 17beta-estradiol-2,3-quinone [peroxisome]

1557. MAR02407
   (6Z,9Z,12Z,15Z,18Z)-tetracosapentaenoyl-CoA [cytosol] <-> (6Z,9Z,12Z,15Z,18Z)-tetracosapentaenoyl-CoA [peroxisome]
   Genes: V3C99_010006

1558. MAR02509
   (6Z,9Z,12Z,15Z,18Z,21Z)-tetracosahexaenoyl-CoA [cytosol] <-> (6Z,9Z,12Z,15Z,18Z,21Z)-tetracosahexaenoyl-CoA [peroxisome]
   Genes: V3C99_010006

1559. MAR02547
   5-oxo-EPE [cytosol] <-> 5-oxo-EPE [peroxisome]

1560. MAR03008
   ATP [cytosol] + H2O [cytosol] + propanoyl-CoA [cytosol] -> ADP [cytosol] + H+ [cytosol] + Pi [cytosol] + propanoyl-CoA [peroxisome]
   Genes: V3C99_002769 or V3C99_006614 or V3C99_010006 or V3C99_010141 or V3C99_015025
   Evidence: PMID 18619829

1561. MAR05362
   propanoyl-CoA [cytosol] <-> propanoyl-CoA [peroxisome]

1562. MAR03017
   (13Z)-eicosenoyl-CoA [cytosol] + ATP [cytosol] + H2O [cytosol] -> (13Z)-eicosenoyl-CoA [peroxisome] + ADP [cytosol] + H+ [cytosol] + Pi [cytosol]
   Genes: V3C99_002769 or V3C99_006614 or V3C99_010006 or V3C99_010141 or V3C99_015025
   Evidence: PMID 18619829

1563. MAR03018
   tricosanoyl-CoA [cytosol] <-> tricosanoyl-CoA [peroxisome]
   Genes: V3C99_010006

1564. MAR03020
   (15Z)-tetracosenoyl-CoA [cytosol] -> (15Z)-tetracosenoyl-CoA [peroxisome]
   Genes: V3C99_010006

1565. MAR03021
   12,15,18,21-tetracosatetraenoyl-CoA [cytosol] <-> 12,15,18,21-tetracosatetraenoyl-CoA [peroxisome]
   Genes: V3C99_010006

1566. MAR03022
   hexacosanoyl-CoA [cytosol] <-> hexacosanoyl-CoA [peroxisome]
   Genes: V3C99_010006
   Evidence: PMID 18757502

1567. MAR03023
   hexacosenoyl-CoA [cytosol] -> hexacosenoyl-CoA [peroxisome]
   Genes: V3C99_010006

1568. MAR03024
   (9Z,12Z,15Z,18Z,21Z)-tetracosapentaenoyl-CoA [cytosol] <-> (9Z,12Z,15Z,18Z,21Z)-tetracosapentaenoyl-CoA [peroxisome]
   Genes: V3C99_010006

1569. MAR03025
   (9Z,12Z,15Z,18Z)-tetracosatetraenoyl-CoA [cytosol] <-> (9Z,12Z,15Z,18Z)-tetracosatetraenoyl-CoA [peroxisome]
   Genes: V3C99_010006

1570. MAR03850
   sarcosine [cytosol] <-> sarcosine [peroxisome]

1571. MAR03947
   H2O2 [cytosol] <-> H2O2 [peroxisome]

1572. MAR04469
   hydroxypyruvate [cytosol] <-> hydroxypyruvate [peroxisome]

1573. MAR04890
   H2O [cytosol] <-> H2O [peroxisome]
   Evidence: PMID 3888072, 4684694

1574. MAR04900
   O2 [cytosol] <-> O2 [peroxisome]

1575. ATP:ADP phosphatransferase
   ADP [cytosol] + ATP [peroxisome] <-> ADP [peroxisome] + ATP [cytosol]
   Genes: V3C99_003714 or V3C99_006384
   Evidence: PMID 1459, 18406340, 8132483, 14598172

1576. MAR04924
   CO2 [cytosol] <-> CO2 [peroxisome]
   Evidence: PMID 3888072, 911815

1577. MAR04945
   formyl-CoA [cytosol] <-> formyl-CoA [peroxisome]
   Evidence: PMID 11300510, 16171773, 18288723, 3768436, 911815

1578. MAR05344
   H+ [cytosol] + Pi [cytosol] <-> H+ [peroxisome] + Pi [peroxisome]
   Evidence: PMID 8691743

1579. MAR05346
   PPi [cytosol] <-> PPi [peroxisome]
   Evidence: PMID 3031070, 6253473

1580. MAR05453
   Na+ [cytosol] <-> Na+ [peroxisome]

1581. MAR06937
   spermidine [cytosol] <-> spermidine [peroxisome]

1582. MAR07590
   acylglycerone-phosphate [cytosol] <-> acylglycerone-phosphate [peroxisome]

1583. MAR07596
   alkyl-glycerone-3-phosphate [cytosol] <-> alkyl-glycerone-3-phosphate [peroxisome]

1584. MAR07707
   glyoxalate [cytosol] <-> glyoxalate [peroxisome]

1585. MAR07777
   NADP+ [peroxisome] -> NADP+ [cytosol]

1586. MAR07779
   NADPH [cytosol] -> NADPH [peroxisome]

1587. MAR08020
   1-piperideine-6-carboxylate [cytosol] <-> 1-piperideine-6-carboxylate [peroxisome]

1588. MAR08359
   acetaldehyde [cytosol] <-> acetaldehyde [peroxisome]

1589. MAR08414
   O2- [cytosol] <-> O2- [peroxisome]

1590. MAR08756
   ethanol [cytosol] <-> ethanol [peroxisome]

1591. MAR08860
   urate [peroxisome] -> urate [cytosol]

1592. MAR08926
   NH3 [cytosol] <-> NH3 [peroxisome]

1593. MAR09181
   D-arginine [cytosol] <-> D-arginine [peroxisome]

1594. MAR09680
   OAA [peroxisome] <-> OAA [cytosol]

1595. Transport of Oxaloacetate, Proton Symport
   H+ [cytosol] + OAA [cytosol] <-> H+ [extracellular] + OAA [extracellular]
   Evidence: PMID 10722937

1596. MAR09017
   NADPH [cytosol] -> NADPH [nucleus]

1597. MAR01089
   leukotriene E4 [cytosol] <-> leukotriene E4 [nucleus]

1598. MAR01090
   acetyl-CoA [cytosol] <-> acetyl-CoA [nucleus]

1599. MAR01094
   leukotriene A4 [cytosol] <-> leukotriene A4 [nucleus]

1600. MAR01095
   H+ [cytosol] <-> H+ [nucleus]

1601. MAR04274
   deamido-NAD [cytosol] <-> deamido-NAD [nucleus]

1602. MAR04277
   NH3 [cytosol] <-> NH3 [nucleus]

1603. MAR04535
   CMP-N-acetylneuraminate [cytosol] <-> CMP-N-acetylneuraminate [nucleus]
   Genes: V3C99_010263

1604. MAR04538
   4alpha-hydroxytetrahydrobiopterin [cytosol] <-> 4alpha-hydroxytetrahydrobiopterin [nucleus]

1605. MAR04893
   H2O [cytosol] <-> H2O [nucleus]

1606. MAR04904
   O2 [cytosol] <-> O2 [nucleus]

1607. MAR04916
   CoA [cytosol] <-> CoA [nucleus]
   Evidence: PMID 14598172

1608. MAR05422
   PPi [cytosol] <-> PPi [nucleus]

1609. MAR05423
   CTP [cytosol] <-> CTP [nucleus]

1610. MAR06617
   thioredoxin [cytosol] <-> thioredoxin [nucleus]

1611. MAR06619
   oxidized thioredoxin [cytosol] <-> oxidized thioredoxin [nucleus]

1612. MAR07653
   5-pp-inspP5 [cytosol] <-> 5-pp-inspP5 [nucleus]

1613. MAR07664
   biocytin [cytosol] <-> biocytin [nucleus]

1614. MAR07712
   AMP [cytosol] <-> AMP [nucleus]

1615. MAR07763
   H2O2 [cytosol] <-> H2O2 [nucleus]

1616. MAR07764
   Pi [cytosol] <-> Pi [nucleus]

1617. MAR07765
   SAM [cytosol] <-> SAM [nucleus]

1618. MAR07767
   SAH [cytosol] <-> SAH [nucleus]

1619. MAR07773
   NAD+ [cytosol] <-> NAD+ [nucleus]

1620. MAR07786
   ATP [cytosol] <-> ATP [nucleus]

1621. MAR07792
   GTP [cytosol] <-> GTP [nucleus]

1622. MAR07855
   dITP [cytosol] <-> dITP [nucleus]

1623. MAR07857
   dTTP [cytosol] <-> dTTP [nucleus]

1624. MAR07861
   dATP [cytosol] <-> dATP [nucleus]

1625. MAR07877
   dIDP [cytosol] <-> dIDP [nucleus]

1626. MAR08028
   [protein]-N6,N6,N6-trimethyl-L-lysine [nucleus] -> [protein]-N6,N6,N6-trimethyl-L-lysine [endoplasmic reticulum]

1627. MAR08082
   cGMP [cytosol] <-> cGMP [nucleus]

1628. MAR08412
   O2- [cytosol] <-> O2- [nucleus]

1629. MAR08789
   nicotinamide D-ribonucleotide [cytosol] <-> nicotinamide D-ribonucleotide [nucleus]

1630. MAR08828
   PI pool [cytosol] <-> PI pool [nucleus]

1631. MAR08837
   phosphatidylinositol-4,5-bisphosphate [cytosol] <-> phosphatidylinositol-4,5-bisphosphate [nucleus]

1632. MAR08838
   1-phosphatidyl-1D-myo-inositol-4-phosphate [cytosol] <-> 1-phosphatidyl-1D-myo-inositol-4-phosphate [nucleus]

1633. MAR08839
   1D-myo-inositol-1,3,4,5,6-pentakisphosphate [cytosol] <-> 1D-myo-inositol-1,3,4,5,6-pentakisphosphate [nucleus]

1634. MAR08840
   1D-myo-inositol-1,3,4,6-tetrakisphosphate [cytosol] <-> 1D-myo-inositol-1,3,4,6-tetrakisphosphate [nucleus]

1635. MAR08841
   1D-myo-inositol-1,4-bisphosphate [cytosol] <-> 1D-myo-inositol-1,4-bisphosphate [nucleus]

1636. MAR08843
   myo-inositol-hexakisphosphate [cytosol] <-> myo-inositol-hexakisphosphate [nucleus]

1637. MAR08844
   1D-myo-inositol-bisdiphosphate-tetrakisphosphate [cytosol] <-> 1D-myo-inositol-bisdiphosphate-tetrakisphosphate [nucleus]

1638. MAR08845
   triphosphate [cytosol] <-> triphosphate [nucleus]

1639. MAR08871
   formate [cytosol] <-> formate [nucleus]

1640. MAR09673
   tetrahydrobiopterin [nucleus] <-> tetrahydrobiopterin [cytosol]

1641. Transport of 5,6,7,8-Tetrahydrobiopterin
   tetrahydrobiopterin [cytosol] <-> tetrahydrobiopterin [extracellular]
   Evidence: PMID 24870542

1642. MAR09674
   1,2-diacylglycerol-LD-TAG pool [nucleus] -> 1,2-diacylglycerol-LD-TAG pool [cytosol]

1643. Diacylglycerol Transport, EC 2.7.1.107
   1,2-diacylglycerol-LD-TAG pool [extracellular] <-> 1,2-diacylglycerol-LD-TAG pool [cytosol]

Subsystem: Transport reactions